Serotonin biosynthesis in Asarcornis scutulata

Class: Aromatic compound metabolism. Proteins placed by automatic annotation (unreviewed entries).

Sub-pathway: serotonin from L-tryptophan
Step 1 of 2: tryptophan 5-monooxygenase (EC 1.14.16.4). Genes: Tph2 (ASASCU_R08367, A0A7K7KRP2), Tph1 (ASASCU_R11792, A0A7K7LMW4)
  (6R)-L-erythro-5,6,7,8-tetrahydrobiopterin + L-tryptophan + O2 = 5-hydroxy-L-tryptophan + (4aS,6R)-4a-hydroxy-L-erythro-5,6,7,8-tetrahydrobiopterin [RHEA:16709]
